Reactions with no subsystem in Henningerozyma blattae (part 8 of 16)
Subsystem of ecModel (Yeast-Species-GEMs, ec_Tetrapisispora_blattae_GEM), a genome-scale metabolic model of Henningerozyma blattae. It holds 3287 reactions and 553 genes.

1502. prot_I2H3M3_exchange
   -> prot_I2H3M3  (cytoplasm)
   Genes: PGS1

1503. prot_I2H3M6_exchange
   -> prot_I2H3M6  (cytoplasm)
   Genes: ILV6

1504. prot_I2H3X2_exchange
   -> prot_I2H3X2  (cytoplasm)
   Genes: HXK2

1505. prot_I2H3X8_exchange
   -> prot_I2H3X8  (cytoplasm)
   Genes: PDE1

1506. prot_I2H3Z5_exchange
   -> prot_I2H3Z5  (cytoplasm)
   Genes: SAH1

1507. prot_I2H3Z8_exchange
   -> prot_I2H3Z8  (cytoplasm)
   Genes: SFA1

1508. prot_I2H404_exchange
   -> prot_I2H404  (cytoplasm)
   Genes: COQ9

1509. prot_I2H411_exchange
   -> prot_I2H411  (cytoplasm)
   Genes: FAP7

1510. prot_I2H414_exchange
   -> prot_I2H414  (cytoplasm)
   Genes: MRI1

1511. 5-methylthioribose-1-phosphate isomerase (No1)
   S-methyl-5-thio-alpha-D-ribose 1-phosphate + 1.6633e-08 prot_I2H414 -> S-methyl-5-thio-D-ribulose 1-phosphate  (cytoplasm)
   Genes: MRI1

1512. 5-methylthioribose-1-phosphate isomerase (reversible) (No1)
   S-methyl-5-thio-D-ribulose 1-phosphate + 1.6633e-08 prot_I2H414 -> S-methyl-5-thio-alpha-D-ribose 1-phosphate  (cytoplasm)
   Genes: MRI1

1513. prot_I2H426_exchange
   -> prot_I2H426  (cytoplasm)
   Genes: GCV3

1514. prot_I2H464_exchange
   -> prot_I2H464  (cytoplasm)
   Genes: NNT1

1515. prot_I2H482_exchange
   -> prot_I2H482  (cytoplasm)
   Genes: NMA1

1516. prot_I2H497_exchange
   -> prot_I2H497  (cytoplasm)
   Genes: SDH2

1517. prot_I2H4B3_exchange
   -> prot_I2H4B3  (cytoplasm)
   Genes: CYS4

1518. prot_I2H4B4_exchange
   -> prot_I2H4B4  (cytoplasm)
   Genes: HEM2

1519. prot_I2H4C0_exchange
   -> prot_I2H4C0  (cytoplasm)
   Genes: PMI40

1520. prot_I2H4C9_exchange
   -> prot_I2H4C9  (cytoplasm)
   Genes: GUT2

1521. prot_I2H4K9_exchange
   -> prot_I2H4K9  (cytoplasm)
   Genes: ARO3

1522. prot_I2H4L2_exchange
   -> prot_I2H4L2  (cytoplasm)
   Genes: EHD3

1523. 3-Hydroxy-2-methylpropanoyl-CoA hydrolase (No1)
   H2O [mitochondrion] + 3-hydroxy-2-methylpropanoyl-CoA [mitochondrion] + 1.0443e-06 prot_I2H4L2 [cytoplasm] -> CoA [mitochondrion] + H+ [mitochondrion] + 3-hydroxy-2-methylpropanoate [mitochondrion]
   Genes: EHD3

1524. 3-Hydroxy-2-methylpropanoyl-CoA hydrolase (reversible) (No1)
   CoA [mitochondrion] + H+ [mitochondrion] + 3-hydroxy-2-methylpropanoate [mitochondrion] + 1.0443e-06 prot_I2H4L2 [cytoplasm] -> H2O [mitochondrion] + 3-hydroxy-2-methylpropanoyl-CoA [mitochondrion]
   Genes: EHD3

1525. (S)-3-Hydroxyisobutyryl-CoA hydro-lyase (No1)
   (3S)-hydroxybutanoyl-CoA + 1.0443e-06 prot_I2H4L2 -> H2O + (2E)-2-methylpropenoyl-CoA  (cytoplasm)
   Genes: EHD3

1526. (S)-3-Hydroxyisobutyryl-CoA hydro-lyase (reversible) (No1)
   H2O + (2E)-2-methylpropenoyl-CoA + 1.0443e-06 prot_I2H4L2 -> (3S)-hydroxybutanoyl-CoA  (cytoplasm)
   Genes: EHD3

1527. prot_I2H4L5_exchange
   -> prot_I2H4L5  (cytoplasm)
   Genes: KRS1

1528. prot_I2H4N4_exchange
   -> prot_I2H4N4  (cytoplasm)
   Genes: SOD2

1529. superoxide:superoxide oxidoreductase (No1)
   2 H+ [mitochondrion] + 2 superoxide [mitochondrion] + 2.7778e-09 prot_I2H4N4 [cytoplasm] -> hydrogen peroxide [mitochondrion] + oxygen [mitochondrion]
   Genes: SOD2

1530. superoxide:superoxide oxidoreductase (reversible) (No1)
   hydrogen peroxide [mitochondrion] + oxygen [mitochondrion] + 2.7778e-09 prot_I2H4N4 [cytoplasm] -> 2 H+ [mitochondrion] + 2 superoxide [mitochondrion]
   Genes: SOD2

1531. prot_I2H4N5_exchange
   -> prot_I2H4N5  (cytoplasm)
   Genes: ERG11

1532. prot_I2H4P7_exchange
   -> prot_I2H4P7  (cytoplasm)
   Genes: PPN1

1533. Triphosphate phosphohydrolase (No2)
   1.8057e-09 prot_I2H4P7 + pmet_r_4403 -> diphosphate + phosphate  (cytoplasm)
   Genes: PPN1

1534. prot_I2H4Q5_exchange
   -> prot_I2H4Q5  (cytoplasm)
   Genes: DOT1

1535. prot_I2H4R0_exchange
   -> prot_I2H4R0  (cytoplasm)
   Genes: PLB2

1536. prot_I2H4S7_exchange
   -> prot_I2H4S7  (cytoplasm)
   Genes: DDP1

1537. 4PP-IP5 depyrophosphorylation to IP6 (No2)
   pmet_r_0073 + 7.3099e-06 prot_I2H4S7 -> 2 H+ + myo-inositol hexakisphosphate + phosphate  (cytoplasm)
   Genes: DDP1

1538. inositol hexakisphosphate transport
   myo-inositol hexakisphosphate [cytoplasm] -> myo-inositol hexakisphosphate [nucleus]

1539. inositol hexakisphosphate transport (reversible)
   myo-inositol hexakisphosphate [nucleus] -> myo-inositol hexakisphosphate [cytoplasm]

1540. myo-inositol phosphate transport via diffusion (extracellular to periplasm) (reversible)
   myo-inositol hexakisphosphate [cytoplasm] -> myo-inositol hexakisphosphate [extracellular]

1541. myo-inositol phosphate transport via diffusion (extracellular to periplasm)
   myo-inositol hexakisphosphate [extracellular] -> myo-inositol hexakisphosphate [cytoplasm]

1542. 4PP-IP5 depyrophosphorylation to IP6 (reversible) (arm)
   2 H+ + myo-inositol hexakisphosphate + phosphate -> pmet_r_0073_REV  (cytoplasm)
   Genes: VIP1 or DDP1

1543. 4PP-IP5 depyrophosphorylation to IP6 (reversible) (No1)
   7.3099e-06 prot_I2H9B2 + pmet_r_0073_REV -> 4-diphospho-1D-myo-inositol pentakisphosphate + H2O  (cytoplasm)
   Genes: VIP1

1544. 4PP-IP5 depyrophosphorylation to IP6 (arm)
   4-diphospho-1D-myo-inositol pentakisphosphate + H2O -> pmet_r_0073  (cytoplasm)
   Genes: VIP1 or DDP1

1545. 4PP-IP5 depyrophosphorylation to IP6 (No1)
   pmet_r_0073 + 7.3099e-06 prot_I2H9B2 -> 2 H+ + myo-inositol hexakisphosphate + phosphate  (cytoplasm)
   Genes: VIP1

1546. 6PP-IP5 depyrophosphorylation to IP6 (reversible) (arm)
   2 H+ + myo-inositol hexakisphosphate + phosphate -> pmet_r_0092_REV  (cytoplasm)
   Genes: VIP1 or DDP1

1547. 6PP-IP5 depyrophosphorylation to IP6 (reversible) (No1)
   7.3099e-06 prot_I2H9B2 + pmet_r_0092_REV -> 6-diphospho-1D-myo-inositol pentakisphosphate + H2O  (cytoplasm)
   Genes: VIP1

1548. 6PP-IP5 depyrophosphorylation to IP6 (arm)
   6-diphospho-1D-myo-inositol pentakisphosphate + H2O -> pmet_r_0092  (cytoplasm)
   Genes: VIP1 or DDP1

1549. 6PP-IP5 depyrophosphorylation to IP6 (No1)
   7.3099e-06 prot_I2H9B2 + pmet_r_0092 -> 2 H+ + myo-inositol hexakisphosphate + phosphate  (cytoplasm)
   Genes: VIP1

1550. 6PP-IP5 depyrophosphorylation to IP6 (No2)
   7.3099e-06 prot_I2H4S7 + pmet_r_0092 -> 2 H+ + myo-inositol hexakisphosphate + phosphate  (cytoplasm)
   Genes: DDP1

1551. 6PP-IP5 depyrophosphorylation to IP6 (reversible) (No2)
   7.3099e-06 prot_I2H4S7 + pmet_r_0092_REV -> 6-diphospho-1D-myo-inositol pentakisphosphate + H2O  (cytoplasm)
   Genes: DDP1

1552. 4PP-IP5 depyrophosphorylation to IP6 (reversible) (No2)
   7.3099e-06 prot_I2H4S7 + pmet_r_0073_REV -> 4-diphospho-1D-myo-inositol pentakisphosphate + H2O  (cytoplasm)
   Genes: DDP1

1553. prot_I2H4X9_exchange
   -> prot_I2H4X9  (cytoplasm)
   Genes: KGD1

1554. prot_I2H4Z3_exchange
   -> prot_I2H4Z3  (cytoplasm)
   Genes: SUA5

1555. prot_I2H504_exchange
   -> prot_I2H504  (cytoplasm)
   Genes: TYR1

1556. prot_I2H520_exchange
   -> prot_I2H520  (cytoplasm)
   Genes: GCG1

1557. prot_I2H559_exchange
   -> prot_I2H559  (cytoplasm)
   Genes: IMD4

1558. prot_I2H562_exchange
   -> prot_I2H562  (cytoplasm)
   Genes: NTE1

1559. prot_I2H574_exchange
   -> prot_I2H574  (cytoplasm)
   Genes: HMG1

1560. prot_I2H587_exchange
   -> prot_I2H587  (cytoplasm)
   Genes: HOM6

1561. prot_I2H590_exchange
   -> prot_I2H590  (cytoplasm)
   Genes: PPX1

1562. Triphosphate phosphohydrolase (No1)
   1.8057e-09 prot_I2H590 + pmet_r_4403 -> diphosphate + phosphate  (cytoplasm)
   Genes: PPX1

1563. prot_I2H598_exchange
   -> prot_I2H598  (cytoplasm)
   Genes: BAT1

1564. prot_I2H5E3_exchange
   -> prot_I2H5E3  (cytoplasm)
   Genes: COQ2

1565. prot_I2H5E7_exchange
   -> prot_I2H5E7  (cytoplasm)
   Genes: RER2

1566. prot_I2H5F0_exchange
   -> prot_I2H5F0  (cytoplasm)
   Genes: UGA2

1567. prot_I2H5H2_exchange
   -> prot_I2H5H2  (cytoplasm)
   Genes: GPD2

1568. prot_I2H5I4_exchange
   -> prot_I2H5I4  (cytoplasm)
   Genes: SIR2

1569. prot_I2H5P9_exchange
   -> prot_I2H5P9  (cytoplasm)
   Genes: CYC3

1570. prot_I2H5Q6_exchange
   -> prot_I2H5Q6  (cytoplasm)
   Genes: PIS1

1571. prot_I2H5T2_exchange
   -> prot_I2H5T2  (cytoplasm)
   Genes: I2H5T2_TETBL

1572. "dihydroorotate dehydrogenase, type 2" (No1)
   (S)-dihydroorotate [cytoplasm] + ubiquinone-6 [mitochondrion] + 3.23e-06 prot_I2H5T2 [cytoplasm] -> orotate [cytoplasm] + ubiquinol-6 [mitochondrion]
   Genes: I2H5T2_TETBL

1573. prot_I2H5T4_exchange
   -> prot_I2H5T4  (cytoplasm)
   Genes: SER33

1574. prot_I2H5X6_exchange
   -> prot_I2H5X6  (cytoplasm)
   Genes: PNP1

1575. prot_I2H5Y6_exchange
   -> prot_I2H5Y6  (cytoplasm)
   Genes: PYC2

1576. prot_I2H5Z0_exchange
   -> prot_I2H5Z0  (cytoplasm)
   Genes: MET13

1577. prot_I2H602_exchange
   -> prot_I2H602  (cytoplasm)
   Genes: URA7

1578. prot_I2H626_exchange
   -> prot_I2H626  (cytoplasm)
   Genes: PRO3

1579. prot_I2H651_exchange
   -> prot_I2H651  (cytoplasm)
   Genes: TPS1

1580. prot_I2H674_exchange
   -> prot_I2H674  (cytoplasm)
   Genes: SHM1

1581. prot_I2H692_exchange
   -> prot_I2H692  (cytoplasm)
   Genes: TPS2

1582. prot_I2H6B3_exchange
   -> prot_I2H6B3  (cytoplasm)
   Genes: DNF2

1583. O-Phosphoryl-Ethanolamine transport in via proton symport (No1)
   H+ [extracellular] + O-phosphoethanolamine [extracellular] + 0.00012237 prot_I2H6B3 [cytoplasm] -> H+ [cytoplasm] + O-phosphoethanolamine [cytoplasm]
   Genes: DNF2

1584. O-phosphoethanolamine transport
   H+ [cytoplasm] + O-phosphoethanolamine [cytoplasm] -> H+ [endoplasmic reticulum] + O-phosphoethanolamine [endoplasmic reticulum]

1585. O-phosphoethanolamine transport (reversible)
   H+ [endoplasmic reticulum] + O-phosphoethanolamine [endoplasmic reticulum] -> H+ [cytoplasm] + O-phosphoethanolamine [cytoplasm]

1586. O-Phosphoryl-Ethanolamine transport in via proton symport (reversible) (No1)
   H+ [cytoplasm] + O-phosphoethanolamine [cytoplasm] + 0.00012237 prot_I2H6B3 [cytoplasm] -> H+ [extracellular] + O-phosphoethanolamine [extracellular]
   Genes: DNF2

1587. prot_I2H6B7_exchange
   -> prot_I2H6B7  (cytoplasm)
   Genes: ADK2

1588. prot_I2H6B8_exchange
   -> prot_I2H6B8  (cytoplasm)
   Genes: GRX3

1589. prot_I2H6C2_exchange
   -> prot_I2H6C2  (cytoplasm)
   Genes: PDA1

1590. prot_I2H6E2_exchange
   -> prot_I2H6E2  (cytoplasm)
   Genes: ALG12

1591. prot_I2H6F6_exchange
   -> prot_I2H6F6  (cytoplasm)
   Genes: MVD1

1592. prot_I2H6F7_exchange
   -> prot_I2H6F7  (cytoplasm)
   Genes: TRX3

1593. prot_I2H6G2_exchange
   -> prot_I2H6G2  (cytoplasm)
   Genes: ZWF1

1594. prot_I2H6H2_exchange
   -> prot_I2H6H2  (cytoplasm)
   Genes: ADE12

1595. prot_I2H6H4_exchange
   -> prot_I2H6H4  (cytoplasm)
   Genes: ALG9

1596. prot_I2H6H5_exchange
   -> prot_I2H6H5  (cytoplasm)
   Genes: PHO13

1597. 4-nitrophenyl phosphate phosphohydrolase (No1)
   H2O + 4-nitrophenyl phosphate + 2.572e-06 prot_I2H6H5 -> H+ + phosphate + 4-nitrophenol  (cytoplasm)
   Genes: PHO13

1598. 4-nitrophenyl phosphate phosphohydrolase (reversible) (No1)
   H+ + phosphate + 4-nitrophenol + 2.572e-06 prot_I2H6H5 -> H2O + 4-nitrophenyl phosphate  (cytoplasm)
   Genes: PHO13

1599. prot_I2H6M3_exchange
   -> prot_I2H6M3  (cytoplasm)
   Genes: NTH2

1600. prot_I2H6P2_exchange
   -> prot_I2H6P2  (cytoplasm)
   Genes: ALG6

1601. prot_I2H6P3_exchange
   -> prot_I2H6P3  (cytoplasm)
   Genes: PCM1

1602. prot_I2H6V4_exchange
   -> prot_I2H6V4  (cytoplasm)
   Genes: GCV2

1603. prot_I2H6W6_exchange
   -> prot_I2H6W6  (cytoplasm)
   Genes: YAH1

1604. 3-hexaprenyl-4,5-dihydroxybenzoate hydroxylase (No1)
   pmet_r_0043 + 1.3643e-05 prot_I2H6W6 -> 3-hexaprenyl-4,5-dihydroxybenzoic acid  (cytoplasm)
   Genes: YAH1

1605. prot_I2H6Z0_exchange
   -> prot_I2H6Z0  (cytoplasm)
   Genes: SOD1

1606. superoxide:superoxide oxidoreductase (No1)
   2 H+ + 2 superoxide + 2.7778e-09 prot_I2H6Z0 -> hydrogen peroxide + oxygen  (cytoplasm)
   Genes: SOD1

1607. superoxide:superoxide oxidoreductase (reversible) (No1)
   hydrogen peroxide + oxygen + 2.7778e-09 prot_I2H6Z0 -> 2 H+ + 2 superoxide  (cytoplasm)
   Genes: SOD1

1608. prot_I2H705_exchange
   -> prot_I2H705  (cytoplasm)
   Genes: CAR2

1609. prot_I2H722_exchange
   -> prot_I2H722  (cytoplasm)
   Genes: UGP1

1610. prot_I2H732_exchange
   -> prot_I2H732  (cytoplasm)
   Genes: LAP2

1611. leukotriene A4 hydrolase (No1)
   H2O + leukotriene A4 + 8.3417e-09 prot_I2H732 -> (5S,6S)-di-HETE  (cytoplasm)
   Genes: LAP2

1612. leukotriene A4 hydrolase (reversible) (No1)
   (5S,6S)-di-HETE + 8.3417e-09 prot_I2H732 -> H2O + leukotriene A4  (cytoplasm)
   Genes: LAP2

1613. leukotriene A4 hydrolase (No1)
   H2O + leukotriene A4 + 8.3417e-09 prot_I2H732 -> Delta(6)-trans,Delta(8)-cis-leukotriene B4  (cytoplasm)
   Genes: LAP2

1614. leukotriene A4 hydrolase (reversible) (No1)
   Delta(6)-trans,Delta(8)-cis-leukotriene B4 + 8.3417e-09 prot_I2H732 -> H2O + leukotriene A4  (cytoplasm)
   Genes: LAP2

1615. leukotriene A4 hydrolase (No1)
   H2O + leukotriene A4 + 8.3417e-09 prot_I2H732 -> leukotriene B4  (cytoplasm)
   Genes: LAP2

1616. leukotriene A4 hydrolase (reversible) (No1)
   leukotriene B4 + 8.3417e-09 prot_I2H732 -> H2O + leukotriene A4  (cytoplasm)
   Genes: LAP2

1617. leukotriene A4 hydrolase (No1)
   H2O [nucleus] + leukotriene A4 [nucleus] + 8.3417e-09 prot_I2H732 [cytoplasm] -> (5S,6S)-di-HETE [nucleus]
   Genes: LAP2

1618. leukotriene A4 hydrolase (reversible) (No1)
   (5S,6S)-di-HETE [nucleus] + 8.3417e-09 prot_I2H732 [cytoplasm] -> H2O [nucleus] + leukotriene A4 [nucleus]
   Genes: LAP2

1619. leukotriene A4 hydrolase (No1)
   H2O [nucleus] + leukotriene A4 [nucleus] + 8.3417e-09 prot_I2H732 [cytoplasm] -> Delta(6)-trans,Delta(8)-cis-leukotriene B4 [nucleus]
   Genes: LAP2

1620. leukotriene A4 hydrolase (reversible) (No1)
   Delta(6)-trans,Delta(8)-cis-leukotriene B4 [nucleus] + 8.3417e-09 prot_I2H732 [cytoplasm] -> H2O [nucleus] + leukotriene A4 [nucleus]
   Genes: LAP2

1621. leukotriene A4 hydrolase (No1)
   H2O [nucleus] + leukotriene A4 [nucleus] + 8.3417e-09 prot_I2H732 [cytoplasm] -> leukotriene B4 [nucleus]
   Genes: LAP2

1622. leukotriene A4 hydrolase (reversible) (No1)
   leukotriene B4 [nucleus] + 8.3417e-09 prot_I2H732 [cytoplasm] -> H2O [nucleus] + leukotriene A4 [nucleus]
   Genes: LAP2

1623. prot_I2H752_exchange
   -> prot_I2H752  (cytoplasm)
   Genes: LAT1

1624. prot_I2H769_exchange
   -> prot_I2H769  (cytoplasm)
   Genes: CHS1

1625. prot_I2H774_exchange
   -> prot_I2H774  (cytoplasm)
   Genes: CDS1

1626. prot_I2H784_exchange
   -> prot_I2H784  (cytoplasm)
   Genes: GCV1

1627. prot_I2H7A6_exchange
   -> prot_I2H7A6  (cytoplasm)
   Genes: HEM12

1628. prot_I2H7E2_exchange
   -> prot_I2H7E2  (cytoplasm)
   Genes: ERG13

1629. prot_I2H7H7_exchange
   -> prot_I2H7H7  (cytoplasm)
   Genes: SDH3

1630. prot_I2H7L3_exchange
   -> prot_I2H7L3  (cytoplasm)
   Genes: THI4

1631. prot_I2H7L4_exchange
   -> prot_I2H7L4  (cytoplasm)
   Genes: COQ4

1632. prot_I2H7L8_exchange
   -> prot_I2H7L8  (cytoplasm)
   Genes: LIP2

1633. prot_I2H7M2_exchange
   -> prot_I2H7M2  (cytoplasm)
   Genes: VPS34

1634. prot_I2H7M7_exchange
   -> prot_I2H7M7  (cytoplasm)
   Genes: MAP1

1635. prot_I2H7N6_exchange
   -> prot_I2H7N6  (cytoplasm)
   Genes: SDH4

1636. prot_I2H7N9_exchange
   -> prot_I2H7N9  (cytoplasm)
   Genes: ARG82

1637. prot_I2H7P1_exchange
   -> prot_I2H7P1  (cytoplasm)
   Genes: ACS1

1638. prot_I2H7Q0_exchange
   -> prot_I2H7Q0  (cytoplasm)
   Genes: PUT1

1639. prot_I2H7R0_exchange
   -> prot_I2H7R0  (cytoplasm)
   Genes: KGD2

1640. prot_I2H7S0_exchange
   -> prot_I2H7S0  (cytoplasm)
   Genes: AHP1

1641. prot_I2H7T3_exchange
   -> prot_I2H7T3  (cytoplasm)
   Genes: TKL2

1642. prot_I2H7U8_exchange
   -> prot_I2H7U8  (cytoplasm)
   Genes: TRR2

1643. prot_I2H7Z2_exchange
   -> prot_I2H7Z2  (cytoplasm)
   Genes: TYS1

1644. prot_I2H801_exchange
   -> prot_I2H801  (cytoplasm)
   Genes: RNR2

1645. prot_I2H804_exchange
   -> prot_I2H804  (cytoplasm)
   Genes: PSD2

1646. prot_I2H827_exchange
   -> prot_I2H827  (cytoplasm)
   Genes: TDH2

1647. prot_I2H850_exchange
   -> prot_I2H850  (cytoplasm)
   Genes: FBA1

1648. prot_I2H880_exchange
   -> prot_I2H880  (cytoplasm)
   Genes: SPO14

1649. prot_I2H8A0_exchange
   -> prot_I2H8A0  (cytoplasm)
   Genes: HST4

1650. prot_I2H8B4_exchange
   -> prot_I2H8B4  (cytoplasm)
   Genes: PHO8

1651. prot_I2H8C9_exchange
   -> prot_I2H8C9  (cytoplasm)
   Genes: GRX5

1652. prot_I2H8E4_exchange
   -> prot_I2H8E4  (cytoplasm)
   Genes: PGI1

1653. prot_I2H8F7_exchange
   -> prot_I2H8F7  (cytoplasm)
   Genes: GLR1

1654. prot_I2H8G4_exchange
   -> prot_I2H8G4  (cytoplasm)
   Genes: MSY1

1655. prot_I2H8L5_exchange
   -> prot_I2H8L5  (cytoplasm)
   Genes: RIB4

1656. prot_I2H8M5_exchange
   -> prot_I2H8M5  (cytoplasm)
   Genes: FOL3

1657. prot_I2H8P2_exchange
   -> prot_I2H8P2  (cytoplasm)
   Genes: GLN1

1658. prot_I2H8Q5_exchange
   -> prot_I2H8Q5  (cytoplasm)
   Genes: ATH1

1659. prot_I2H8R1_exchange
   -> prot_I2H8R1  (cytoplasm)
   Genes: MAP2

1660. prot_I2H8S6_exchange
   -> prot_I2H8S6  (cytoplasm)
   Genes: AAT1

1661. prot_I2H8U0_exchange
   -> prot_I2H8U0  (cytoplasm)
   Genes: YMR099C

1662. prot_I2H8U8_exchange
   -> prot_I2H8U8  (cytoplasm)
   Genes: ILV2

1663. prot_I2H8W8_exchange
   -> prot_I2H8W8  (cytoplasm)
   Genes: TGL4

1664. prot_I2H8X9_exchange
   -> prot_I2H8X9  (cytoplasm)
   Genes: GAL7

1665. prot_I2H8Y8_exchange
   -> prot_I2H8Y8  (cytoplasm)
   Genes: KCS1

1666. prot_I2H910_exchange
   -> prot_I2H910  (cytoplasm)
   Genes: TPI1

1667. prot_I2H911_exchange
   -> prot_I2H911  (cytoplasm)
   Genes: ALG14

1668. prot_I2H967_exchange
   -> prot_I2H967  (cytoplasm)
   Genes: ADK1

1669. prot_I2H980_exchange
   -> prot_I2H980  (cytoplasm)
   Genes: ELO3

1670. prot_I2H9B2_exchange
   -> prot_I2H9B2  (cytoplasm)
   Genes: VIP1

1671. 5PP-IP5 pyrophosphorylation to 4,5-PP2-IP4 (No1)
   5-diphospho-1D-myo-inositol pentakisphosphate + 2 H+ + phosphate + 7.3099e-06 prot_I2H9B2 -> 4,5-bis(diphospho)-1D-myo-inositol tetrakisphosphate + H2O  (cytoplasm)
   Genes: VIP1

1672. 5PP-IP5 pyrophosphorylation to 4,5-PP2-IP4 (reversible) (No1)
   4,5-bis(diphospho)-1D-myo-inositol tetrakisphosphate + H2O + 7.3099e-06 prot_I2H9B2 -> 5-diphospho-1D-myo-inositol pentakisphosphate + 2 H+ + phosphate  (cytoplasm)
   Genes: VIP1

1673. 5-diphosphoinositol-1,2,3,4,6-pentakisphosphate diphosphohydrolase, EC 3.6.1.52, 3.6.1.60
   5-diphospho-1D-myo-inositol pentakisphosphate + H2O -> 2 H+ + myo-inositol hexakisphosphate + phosphate  (cytoplasm)
   Genes: DDP1

1674. 5PP-IP5 pyrophosphorylation to 5,6-PP2-IP4 (No1)
   5-diphospho-1D-myo-inositol pentakisphosphate + 2 H+ + phosphate + 7.3099e-06 prot_I2H9B2 -> 5,6-bis(diphospho)-1D-myo-inositol tetrakisphosphate + H2O  (cytoplasm)
   Genes: VIP1

1675. diphosphoinositol-1,3,4,6-tetrakisphosphate diphosphohydrolase, EC 3.6.1.52, 3.6.1.60
   5,6-bis(diphospho)-1D-myo-inositol tetrakisphosphate + 3 H2O -> 6 H+ + myo-inositol 1,3,4,5,6-pentakisphosphate + 3 phosphate  (cytoplasm)
   Genes: DDP1

1676. 1D-myo-inositol 1,3,4,5,6-pentakisphosphate diffusion
   myo-inositol 1,3,4,5,6-pentakisphosphate [cytoplasm] -> myo-inositol 1,3,4,5,6-pentakisphosphate [nucleus]

1677. 1D-myo-inositol 1,3,4,5,6-pentakisphosphate diffusion (reversible)
   myo-inositol 1,3,4,5,6-pentakisphosphate [nucleus] -> myo-inositol 1,3,4,5,6-pentakisphosphate [cytoplasm]

1678. 5PP-IP5 pyrophosphorylation to 5,6-PP2-IP4 (reversible) (No1)
   5,6-bis(diphospho)-1D-myo-inositol tetrakisphosphate + H2O + 7.3099e-06 prot_I2H9B2 -> 5-diphospho-1D-myo-inositol pentakisphosphate + 2 H+ + phosphate  (cytoplasm)
   Genes: VIP1

1679. prot_I2H9B5_exchange
   -> prot_I2H9B5  (cytoplasm)
   Genes: FAS1

1680. prot_I2H9C4_exchange
   -> prot_I2H9C4  (cytoplasm)
   Genes: GPH1

1681. prot_I2H9G1_exchange
   -> prot_I2H9G1  (cytoplasm)
   Genes: DPM1

1682. prot_I2H9K9_exchange
   -> prot_I2H9K9  (cytoplasm)
   Genes: RBK1

1683. prot_I2H9M4_exchange
   -> prot_I2H9M4  (cytoplasm)
   Genes: HST3

1684. prot_I2H9Q0_exchange
   -> prot_I2H9Q0  (cytoplasm)
   Genes: SET2

1685. prot_I2H9R8_exchange
   -> prot_I2H9R8  (cytoplasm)
   Genes: ELO2

1686. prot_I2H9S9_exchange
   -> prot_I2H9S9  (cytoplasm)
   Genes: RNR1

1687. prot_I2H9U0_exchange
   -> prot_I2H9U0  (cytoplasm)
   Genes: NEO1

1688. prot_I2H9U7_exchange
   -> prot_I2H9U7  (cytoplasm)
   Genes: HIS6

1689. ADP-ribose 2,3-cyclic phosphodiesterase, EC 3.1.4.37
   2',3'-cyclic AMP + H+ + H2O -> adenosine 2'-phosphate  (cytoplasm)
   Genes: CPD1

1690. alkaline phosphatase, EC 3.1.3.-
   adenosine 2'-phosphate + H2O -> adenosine + phosphate  (cytoplasm)

1691. Adenosine- 2'-Monophosphate transport in via proton symport (reversible)
   adenosine 2'-phosphate [cytoplasm] + H+ [cytoplasm] -> H+ [extracellular] + adenosine 2'-phosphate [extracellular]

1692. Adenosine- 2'-Monophosphate transport in via proton symport
   H+ [extracellular] + adenosine 2'-phosphate [extracellular] -> adenosine 2'-phosphate [cytoplasm] + H+ [cytoplasm]

1693. ceramide-1 hydroxylase (24C), EC 1.-.-.-
   ceramide-1 (C24) + H+ + NADPH + oxygen -> ceramide-2' (C24) + H2O + NADP(+)  (endoplasmic reticulum)
   Genes: SCS7

1694. ceramide-2' (sphinganine:n-C24:0OH) transport
   ceramide-2' (C24) [endoplasmic reticulum] -> ceramide-2' (C24) [Golgi]

1695. IPC synthase (PI (1-16:0, 2-16:1) ceramide-2' (C24)), EC 2.-.-.-
   ceramide-2' (C24) [Golgi] + 1-phosphatidyl-1D-myo-inositol (1-16:0, 2-16:1) [Golgi membrane] -> inositol-P-ceramide B' (C24) [Golgi] + diglyceride (1-16:0, 2-16:1) [Golgi membrane]
   Genes: KEI1 and AUR1

1696. inositol-P-ceramide B' (C24) [Golgi] SLIME rxn
   inositol-P-ceramide B' (C24) [Golgi] -> 0.910264 inositol-P-ceramide backbone [Golgi] + 0.284483 C18:0 chain [cytoplasm] + 0.368644 C24:0 chain [cytoplasm]

1697. inositol-P-ceramide transport
   inositol-P-ceramide backbone [Golgi] -> inositol-P-ceramide backbone [cytoplasm]

1698. IPC transport
   inositol-P-ceramide B' (C24) [Golgi] -> inositol-P-ceramide B' (C24) [endoplasmic reticulum]

1699. IPC transport (reversible)
   inositol-P-ceramide B' (C24) [endoplasmic reticulum] -> inositol-P-ceramide B' (C24) [Golgi]

1700. IPC synthase (PI (1-16:1, 2-16:1) ceramide-2' (C24)), EC 2.-.-.-
   ceramide-2' (C24) [Golgi] + 1-phosphatidyl-1D-myo-inositol (1-16:1, 2-16:1) [Golgi membrane] -> inositol-P-ceramide B' (C24) [Golgi] + diglyceride (1-16:1, 2-16:1) [Golgi membrane]
   Genes: KEI1 and AUR1

1701. IPC synthase (PI (1-18:0, 2-16:1) ceramide-2' (C24)), EC 2.-.-.-
   ceramide-2' (C24) [Golgi] + 1-phosphatidyl-1D-myo-inositol (1-18:0, 2-16:1) [Golgi membrane] -> inositol-P-ceramide B' (C24) [Golgi] + diglyceride (1-18:0, 2-16:1) [Golgi membrane]
   Genes: KEI1 and AUR1

1702. IPC synthase (PI (1-18:1, 2-16:1) ceramide-2' (C24)), EC 2.-.-.-
   ceramide-2' (C24) [Golgi] + 1-phosphatidyl-1D-myo-inositol (1-18:1, 2-16:1) [Golgi membrane] -> inositol-P-ceramide B' (C24) [Golgi] + diglyceride (1-18:1, 2-16:1) [Golgi membrane]
   Genes: KEI1 and AUR1

1703. IPC synthase (PI (1-16:0, 2-18:1) ceramide-2' (C24)), EC 2.-.-.-
   ceramide-2' (C24) [Golgi] + 1-phosphatidyl-1D-myo-inositol (1-16:0, 2-18:1) [Golgi membrane] -> inositol-P-ceramide B' (C24) [Golgi] + diglyceride (1-16:0, 2-18:1) [Golgi membrane]
   Genes: KEI1 and AUR1

1704. IPC synthase (PI (1-16:1, 2-18:1) ceramide-2' (C24)), EC 2.-.-.-
   ceramide-2' (C24) [Golgi] + 1-phosphatidyl-1D-myo-inositol (1-16:1, 2-18:1) [Golgi membrane] -> inositol-P-ceramide B' (C24) [Golgi] + diglyceride (1-16:1, 2-18:1) [Golgi membrane]
   Genes: KEI1 and AUR1

1705. IPC synthase (PI (1-18:0, 2-18:1) ceramide-2' (C24)), EC 2.-.-.-
   ceramide-2' (C24) [Golgi] + 1-phosphatidyl-1D-myo-inositol (1-18:0, 2-18:1) [Golgi membrane] -> inositol-P-ceramide B' (C24) [Golgi] + diglyceride (1-18:0, 2-18:1) [Golgi membrane]
   Genes: KEI1 and AUR1

1706. IPC synthase (PI (1-18:1, 2-18:1) ceramide-2' (C24)), EC 2.-.-.-
   ceramide-2' (C24) [Golgi] + 1-phosphatidyl-1D-myo-inositol (1-18:1, 2-18:1) [Golgi membrane] -> inositol-P-ceramide B' (C24) [Golgi] + diglyceride (1-18:1, 2-18:1) [Golgi membrane]
   Genes: KEI1 and AUR1

1707. ceramide-2' (C24) [Golgi] SLIME rxn
   ceramide-2' (C24) [Golgi] -> 0.668141 ceramide backbone [Golgi] + 0.284483 C18:0 chain [cytoplasm] + 0.368644 C24:0 chain [cytoplasm]

1708. ceramide transport
   ceramide backbone [Golgi] -> ceramide backbone [cytoplasm]

1709. ceramide-2' (sphinganine:n-C24:0OH) transport (reversible)
   ceramide-2' (C24) [Golgi] -> ceramide-2' (C24) [endoplasmic reticulum]

1710. ceramide-1 hydroxylase (26C), EC 1.-.-.-
   ceramide-1 (C26) + H+ + NADPH + oxygen -> ceramide-2' (C26) + H2O + NADP(+)  (endoplasmic reticulum)
   Genes: SCS7

1711. ceramide-2' (sphinganine:n-C26:0OH) transport
   ceramide-2' (C26) [endoplasmic reticulum] -> ceramide-2' (C26) [Golgi]

1712. IPC synthase (PI (1-16:0, 2-16:1) ceramide-2' (C26)), EC 2.-.-.-
   ceramide-2' (C26) [Golgi] + 1-phosphatidyl-1D-myo-inositol (1-16:0, 2-16:1) [Golgi membrane] -> inositol-P-ceramide B' (C26) [Golgi] + diglyceride (1-16:0, 2-16:1) [Golgi membrane]
   Genes: KEI1 and AUR1

1713. inositol-P-ceramide B' (C26) [Golgi] SLIME rxn
   inositol-P-ceramide B' (C26) [Golgi] -> 0.938317 inositol-P-ceramide backbone [Golgi] + 0.284483 C18:0 chain [cytoplasm] + 0.396698 C26:0 chain [cytoplasm]

1714. IPC transport
   inositol-P-ceramide B' (C26) [Golgi] -> inositol-P-ceramide B' (C26) [endoplasmic reticulum]

1715. IPC transport (reversible)
   inositol-P-ceramide B' (C26) [endoplasmic reticulum] -> inositol-P-ceramide B' (C26) [Golgi]

1716. IPC synthase (PI (1-16:1, 2-16:1) ceramide-2' (C26)), EC 2.-.-.-
   ceramide-2' (C26) [Golgi] + 1-phosphatidyl-1D-myo-inositol (1-16:1, 2-16:1) [Golgi membrane] -> inositol-P-ceramide B' (C26) [Golgi] + diglyceride (1-16:1, 2-16:1) [Golgi membrane]
   Genes: KEI1 and AUR1

1717. IPC synthase (PI (1-18:0, 2-16:1) ceramide-2' (C26)), EC 2.-.-.-
   ceramide-2' (C26) [Golgi] + 1-phosphatidyl-1D-myo-inositol (1-18:0, 2-16:1) [Golgi membrane] -> inositol-P-ceramide B' (C26) [Golgi] + diglyceride (1-18:0, 2-16:1) [Golgi membrane]
   Genes: KEI1 and AUR1

1718. IPC synthase (PI (1-18:1, 2-16:1) ceramide-2' (C26)), EC 2.-.-.-
   ceramide-2' (C26) [Golgi] + 1-phosphatidyl-1D-myo-inositol (1-18:1, 2-16:1) [Golgi membrane] -> inositol-P-ceramide B' (C26) [Golgi] + diglyceride (1-18:1, 2-16:1) [Golgi membrane]
   Genes: KEI1 and AUR1

1719. IPC synthase (PI (1-16:0, 2-18:1) ceramide-2' (C26)), EC 2.-.-.-
   ceramide-2' (C26) [Golgi] + 1-phosphatidyl-1D-myo-inositol (1-16:0, 2-18:1) [Golgi membrane] -> inositol-P-ceramide B' (C26) [Golgi] + diglyceride (1-16:0, 2-18:1) [Golgi membrane]
   Genes: KEI1 and AUR1

1720. IPC synthase (PI (1-16:1, 2-18:1) ceramide-2' (C26)), EC 2.-.-.-
   ceramide-2' (C26) [Golgi] + 1-phosphatidyl-1D-myo-inositol (1-16:1, 2-18:1) [Golgi membrane] -> inositol-P-ceramide B' (C26) [Golgi] + diglyceride (1-16:1, 2-18:1) [Golgi membrane]
   Genes: KEI1 and AUR1

1721. IPC synthase (PI (1-18:0, 2-18:1) ceramide-2' (C26)), EC 2.-.-.-
   ceramide-2' (C26) [Golgi] + 1-phosphatidyl-1D-myo-inositol (1-18:0, 2-18:1) [Golgi membrane] -> inositol-P-ceramide B' (C26) [Golgi] + diglyceride (1-18:0, 2-18:1) [Golgi membrane]
   Genes: KEI1 and AUR1

1722. IPC synthase (PI (1-18:1, 2-18:1) ceramide-2' (C26)), EC 2.-.-.-
   ceramide-2' (C26) [Golgi] + 1-phosphatidyl-1D-myo-inositol (1-18:1, 2-18:1) [Golgi membrane] -> inositol-P-ceramide B' (C26) [Golgi] + diglyceride (1-18:1, 2-18:1) [Golgi membrane]
   Genes: KEI1 and AUR1

1723. ceramide-2' (C26) [Golgi] SLIME rxn
   ceramide-2' (C26) [Golgi] -> 0.696195 ceramide backbone [Golgi] + 0.284483 C18:0 chain [cytoplasm] + 0.396698 C26:0 chain [cytoplasm]

1724. ceramide-2' (sphinganine:n-C26:0OH) transport (reversible)
   ceramide-2' (C26) [Golgi] -> ceramide-2' (C26) [endoplasmic reticulum]

1725. ceramide-3 synthase (24C), EC 1.-.-.-
   ceramide-2 (C24) + H+ + NADPH + oxygen -> ceramide-3 (C24) + H2O + NADP(+)  (endoplasmic reticulum)
   Genes: SCS7

1726. ceramide-4 synthase (24C), EC 1.-.-.-
   ceramide-3 (C24) + H+ + NADPH + oxygen -> ceramide-4 (C24) + H2O + NADP(+)  (endoplasmic reticulum)
   Genes: SCS7

1727. ceramide transport (reversible)
   ceramide-4 (C24) [endoplasmic reticulum] -> ceramide-4 (C24) [Golgi]

1728. IPC synthase (PI (1-16:0, 2-16:1) ceramide-4 (C24)), EC 2.-.-.-
   ceramide-4 (C24) [Golgi] + 1-phosphatidyl-1D-myo-inositol (1-16:0, 2-16:1) [Golgi membrane] -> inositol-P-ceramide D (C24) [Golgi] + diglyceride (1-16:0, 2-16:1) [Golgi membrane]
   Genes: KEI1 and AUR1

1729. inositol-P-ceramide D (C24) [Golgi] SLIME rxn
   inositol-P-ceramide D (C24) [Golgi] -> 0.942262 inositol-P-ceramide backbone [Golgi] + 0.284483 C18:0 chain [cytoplasm] + 0.368644 C24:0 chain [cytoplasm]

1730. IPC transport
   inositol-P-ceramide D (C24) [Golgi] -> inositol-P-ceramide D (C24) [endoplasmic reticulum]

1731. IPC transport (reversible)
   inositol-P-ceramide D (C24) [endoplasmic reticulum] -> inositol-P-ceramide D (C24) [Golgi]

1732. IPC synthase (PI (1-16:1, 2-16:1) ceramide-4 (C24)), EC 2.-.-.-
   ceramide-4 (C24) [Golgi] + 1-phosphatidyl-1D-myo-inositol (1-16:1, 2-16:1) [Golgi membrane] -> inositol-P-ceramide D (C24) [Golgi] + diglyceride (1-16:1, 2-16:1) [Golgi membrane]
   Genes: KEI1 and AUR1

1733. IPC synthase (PI (1-18:0, 2-16:1) ceramide-4 (C24)), EC 2.-.-.-
   ceramide-4 (C24) [Golgi] + 1-phosphatidyl-1D-myo-inositol (1-18:0, 2-16:1) [Golgi membrane] -> inositol-P-ceramide D (C24) [Golgi] + diglyceride (1-18:0, 2-16:1) [Golgi membrane]
   Genes: KEI1 and AUR1

1734. IPC synthase (PI (1-18:1, 2-16:1) ceramide-4 (C24)), EC 2.-.-.-
   ceramide-4 (C24) [Golgi] + 1-phosphatidyl-1D-myo-inositol (1-18:1, 2-16:1) [Golgi membrane] -> inositol-P-ceramide D (C24) [Golgi] + diglyceride (1-18:1, 2-16:1) [Golgi membrane]
   Genes: KEI1 and AUR1

1735. IPC synthase (PI (1-16:0, 2-18:1) ceramide-4 (C24)), EC 2.-.-.-
   ceramide-4 (C24) [Golgi] + 1-phosphatidyl-1D-myo-inositol (1-16:0, 2-18:1) [Golgi membrane] -> inositol-P-ceramide D (C24) [Golgi] + diglyceride (1-16:0, 2-18:1) [Golgi membrane]
   Genes: KEI1 and AUR1

1736. IPC synthase (PI (1-16:1, 2-18:1) ceramide-4 (C24)), EC 2.-.-.-
   ceramide-4 (C24) [Golgi] + 1-phosphatidyl-1D-myo-inositol (1-16:1, 2-18:1) [Golgi membrane] -> inositol-P-ceramide D (C24) [Golgi] + diglyceride (1-16:1, 2-18:1) [Golgi membrane]
   Genes: KEI1 and AUR1

1737. IPC synthase (PI (1-18:0, 2-18:1) ceramide-4 (C24)), EC 2.-.-.-
   ceramide-4 (C24) [Golgi] + 1-phosphatidyl-1D-myo-inositol (1-18:0, 2-18:1) [Golgi membrane] -> inositol-P-ceramide D (C24) [Golgi] + diglyceride (1-18:0, 2-18:1) [Golgi membrane]
   Genes: KEI1 and AUR1

1738. IPC synthase (PI (1-18:1, 2-18:1) ceramide-4 (C24)), EC 2.-.-.-
   ceramide-4 (C24) [Golgi] + 1-phosphatidyl-1D-myo-inositol (1-18:1, 2-18:1) [Golgi membrane] -> inositol-P-ceramide D (C24) [Golgi] + diglyceride (1-18:1, 2-18:1) [Golgi membrane]
   Genes: KEI1 and AUR1

1739. ceramide transport
   ceramide-4 (C24) [Golgi] -> ceramide-4 (C24) [endoplasmic reticulum]

1740. ceramide-4 (C24) [Golgi] SLIME rxn
   ceramide-4 (C24) [Golgi] -> 0.70014 ceramide backbone [Golgi] + 0.284483 C18:0 chain [cytoplasm] + 0.368644 C24:0 chain [cytoplasm]

1741. ceramide-3 (Phytosphingosine:n-C24:0OH) transport
   ceramide-3 (C24) [endoplasmic reticulum] -> ceramide-3 (C24) [Golgi]

1742. IPC synthase (PI (1-16:0, 2-16:1) ceramide-3 (C24)), EC 2.-.-.-
   ceramide-3 (C24) [Golgi] + 1-phosphatidyl-1D-myo-inositol (1-16:0, 2-16:1) [Golgi membrane] -> inositol-P-ceramide C (C24) [Golgi] + diglyceride (1-16:0, 2-16:1) [Golgi membrane]
   Genes: KEI1 and AUR1

1743. inositol-P-ceramide C (C24) [Golgi] SLIME rxn
   inositol-P-ceramide C (C24) [Golgi] -> 0.926263 inositol-P-ceramide backbone [Golgi] + 0.284483 C18:0 chain [cytoplasm] + 0.368644 C24:0 chain [cytoplasm]

1744. IPC transport
   inositol-P-ceramide C (C24) [Golgi] -> inositol-P-ceramide C (C24) [endoplasmic reticulum]

1745. IPC transport (reversible)
   inositol-P-ceramide C (C24) [endoplasmic reticulum] -> inositol-P-ceramide C (C24) [Golgi]

1746. IPC synthase (PI (1-16:1, 2-16:1) ceramide-3 (C24)), EC 2.-.-.-
   ceramide-3 (C24) [Golgi] + 1-phosphatidyl-1D-myo-inositol (1-16:1, 2-16:1) [Golgi membrane] -> inositol-P-ceramide C (C24) [Golgi] + diglyceride (1-16:1, 2-16:1) [Golgi membrane]
   Genes: KEI1 and AUR1

1747. IPC synthase (PI (1-18:0, 2-16:1) ceramide-3 (C24)), EC 2.-.-.-
   ceramide-3 (C24) [Golgi] + 1-phosphatidyl-1D-myo-inositol (1-18:0, 2-16:1) [Golgi membrane] -> inositol-P-ceramide C (C24) [Golgi] + diglyceride (1-18:0, 2-16:1) [Golgi membrane]
   Genes: KEI1 and AUR1

1748. IPC synthase (PI (1-18:1, 2-16:1) ceramide-3 (C24)), EC 2.-.-.-
   ceramide-3 (C24) [Golgi] + 1-phosphatidyl-1D-myo-inositol (1-18:1, 2-16:1) [Golgi membrane] -> inositol-P-ceramide C (C24) [Golgi] + diglyceride (1-18:1, 2-16:1) [Golgi membrane]
   Genes: KEI1 and AUR1

1749. IPC synthase (PI (1-16:0, 2-18:1) ceramide-3 (C24)), EC 2.-.-.-
   ceramide-3 (C24) [Golgi] + 1-phosphatidyl-1D-myo-inositol (1-16:0, 2-18:1) [Golgi membrane] -> inositol-P-ceramide C (C24) [Golgi] + diglyceride (1-16:0, 2-18:1) [Golgi membrane]
   Genes: KEI1 and AUR1

1750. IPC synthase (PI (1-16:1, 2-18:1) ceramide-3 (C24)), EC 2.-.-.-
   ceramide-3 (C24) [Golgi] + 1-phosphatidyl-1D-myo-inositol (1-16:1, 2-18:1) [Golgi membrane] -> inositol-P-ceramide C (C24) [Golgi] + diglyceride (1-16:1, 2-18:1) [Golgi membrane]
   Genes: KEI1 and AUR1

1751. IPC synthase (PI (1-18:0, 2-18:1) ceramide-3 (C24)), EC 2.-.-.-
   ceramide-3 (C24) [Golgi] + 1-phosphatidyl-1D-myo-inositol (1-18:0, 2-18:1) [Golgi membrane] -> inositol-P-ceramide C (C24) [Golgi] + diglyceride (1-18:0, 2-18:1) [Golgi membrane]
   Genes: KEI1 and AUR1

1752. IPC synthase (PI (1-18:1, 2-18:1) ceramide-3 (C24)), EC 2.-.-.-
   ceramide-3 (C24) [Golgi] + 1-phosphatidyl-1D-myo-inositol (1-18:1, 2-18:1) [Golgi membrane] -> inositol-P-ceramide C (C24) [Golgi] + diglyceride (1-18:1, 2-18:1) [Golgi membrane]
   Genes: KEI1 and AUR1

1753. ceramide-3 (C24) [Golgi] SLIME rxn
   ceramide-3 (C24) [Golgi] -> 0.684141 ceramide backbone [Golgi] + 0.284483 C18:0 chain [cytoplasm] + 0.368644 C24:0 chain [cytoplasm]

1754. ceramide-3 (Phytosphingosine:n-C24:0OH) transport (reversible)
   ceramide-3 (C24) [Golgi] -> ceramide-3 (C24) [endoplasmic reticulum]

1755. ceramide-3 synthase (26C), EC 1.-.-.-
   ceramide-2 (C26) + H+ + NADPH + oxygen -> ceramide-3 (C26) + H2O + NADP(+)  (endoplasmic reticulum)
   Genes: SCS7

1756. ceramide-4 synthase (26C), EC 1.-.-.-
   ceramide-3 (C26) + H+ + NADPH + oxygen -> ceramide-4 (C26) + H2O + NADP(+)  (endoplasmic reticulum)
   Genes: SCS7

1757. ceramide transport (reversible)
   ceramide-4 (C26) [endoplasmic reticulum] -> ceramide-4 (C26) [Golgi]

1758. IPC synthase (PI (1-16:0, 2-16:1) ceramide-4 (C26)), EC 2.-.-.-
   ceramide-4 (C26) [Golgi] + 1-phosphatidyl-1D-myo-inositol (1-16:0, 2-16:1) [Golgi membrane] -> inositol-P-ceramide D (C26) [Golgi] + diglyceride (1-16:0, 2-16:1) [Golgi membrane]
   Genes: KEI1 and AUR1

1759. inositol-P-ceramide D (C26) [Golgi] SLIME rxn
   inositol-P-ceramide D (C26) [Golgi] -> 0.970316 inositol-P-ceramide backbone [Golgi] + 0.284483 C18:0 chain [cytoplasm] + 0.396698 C26:0 chain [cytoplasm]

1760. IPC transport
   inositol-P-ceramide D (C26) [Golgi] -> inositol-P-ceramide D (C26) [endoplasmic reticulum]

1761. IPC transport (reversible)
   inositol-P-ceramide D (C26) [endoplasmic reticulum] -> inositol-P-ceramide D (C26) [Golgi]

1762. IPC synthase (PI (1-16:1, 2-16:1) ceramide-4 (C26)), EC 2.-.-.-
   ceramide-4 (C26) [Golgi] + 1-phosphatidyl-1D-myo-inositol (1-16:1, 2-16:1) [Golgi membrane] -> inositol-P-ceramide D (C26) [Golgi] + diglyceride (1-16:1, 2-16:1) [Golgi membrane]
   Genes: KEI1 and AUR1

1763. IPC synthase (PI (1-18:0, 2-16:1) ceramide-4 (C26)), EC 2.-.-.-
   ceramide-4 (C26) [Golgi] + 1-phosphatidyl-1D-myo-inositol (1-18:0, 2-16:1) [Golgi membrane] -> inositol-P-ceramide D (C26) [Golgi] + diglyceride (1-18:0, 2-16:1) [Golgi membrane]
   Genes: KEI1 and AUR1

1764. IPC synthase (PI (1-18:1, 2-16:1) ceramide-4 (C26)), EC 2.-.-.-
   ceramide-4 (C26) [Golgi] + 1-phosphatidyl-1D-myo-inositol (1-18:1, 2-16:1) [Golgi membrane] -> inositol-P-ceramide D (C26) [Golgi] + diglyceride (1-18:1, 2-16:1) [Golgi membrane]
   Genes: KEI1 and AUR1